Organism: Fragaria vesca
Source: MapMan bin assignment (PLAZA 5.0)

Component NYC1 (1):
FvH4_1g04700

Component NOL (1):
FvH4_7g05100

MapMan bin: Coenzyme metabolism > chlorophyll metabolism > chlorophyll catabolism > chlorophyll b reductase complex
Identifier: 7.13.2.4
Parent bin: Coenzyme metabolism > chlorophyll metabolism > chlorophyll catabolism
Child terms with annotated genes: Coenzyme metabolism > chlorophyll metabolism > chlorophyll catabolism > chlorophyll b reductase complex > component NYC1 (1); Coenzyme metabolism > chlorophyll metabolism > chlorophyll catabolism > chlorophyll b reductase complex > component NOL (1)
